EMBL GEMs Lysobacter antibioticus ATCC 29479: genome-scale metabolic model of Lysobacter antibioticus ATCC 29479
Built automatically with CarveMe from the RefSeq genome (Machado et al. 2018, PMID 30192979).

The model has 1647 reactions, 1192 metabolites and 771 genes. Metabolites by compartment: cytosol 832, periplasm 211, extracellular space 149.
The model file names no subsystems; reactions are grouped by the subsystem or pathway that their identifiers have in BiGG, VMH, KEGG or MetaCyc, so a group may be only a fragment of its pathway.

Subsystems (reactions, genes):
- Glycerophospholipid metabolism: 162, 21
- Exchange and demand reactions: 150, 0
- Cofactor and Prosthetic Group Biosynthesis: 138, 124
- Transport, Inner Membrane: 129, 47
- Cell Envelope Biosynthesis: 97, 38
- Nucleotide Salvage Pathway: 83, 60
- Alternate Carbon Metabolism: 71, 59
- Transport, Outer Membrane Porin: 69, 4
- Membrane Lipid Metabolism: 53, 26
- Transport: 51, 37
- Transport, extracellular: 38, 17
- Arginine and proline metabolism: 36, 24
- Inorganic Ion Transport and Metabolism: 31, 29
- Murein Recycling: 26, 18
- Transport, Outer Membrane: 24, 12
- Valine, leucine, and isoleucine metabolism: 21, 14
- Purine and Pyrimidine Biosynthesis: 21, 25
- Tyrosine, Tryptophan, and Phenylalanine Metabolism: 20, 23
- Oxidative Phosphorylation: 20, 39
- Lipopolysaccharide Biosynthesis / Recycling: 20, 17
- Reactions with no subsystem: 19, 14
- Glycolysis / Gluconeogenesis: 18, 26
- Lysine metabolism: 16, 9
- Histidine metabolism: 16, 15
- Methionine Metabolism: 14, 12
- Cysteine Metabolism: 12, 16
- Threonine and Lysine Metabolism: 12, 14
- Pentose phosphate pathway: 12, 12
- Murein Biosynthesis: 11, 8
- PHAs Metabolism: 10, 1
- Citric Acid Cycle: 10, 13
- Folate Metabolism: 10, 9
- Pyruvate metabolism: 9, 7
- Glycine and Serine Metabolism: 9, 9
- Nitrogen metabolism: 8, 8
- Alanine and Aspartate Metabolism: 7, 11
- Amino acids and related molecules: 7, 4
- Aromatic Compound degradation: 7, 2
- Anaplerotic Reactions: 7, 7
- Tyrosine metabolism: 6, 6
- Lipids: 6, 3
- Aromatic Compounds Degradation, B Ketoadipate pathway: 5, 4
- Methylglyoxal Metabolism: 5, 9
- Fatty acid activation: 5, 3
- Glyoxylate and dicarboxylate metabolism: 5, 3
- Glutamate metabolism: 5, 8
- Vitamins and Cofactor Biosynthesis: 5, 2
- NAD Metabolism: 5, 4
- Carbohydrates and related molecules: 4, 4
- 4 hydroxyphenylacetate catabolism: 4, 3
- Fatty Acid Metabolism: 4, 2
- Valine, leucine and isoleucine degradation: 4, 3
- Central Metabolism: 4, 4
- Glycolysis: 3, 1
- Aromatic Acid Breakdown: 3, 2
- Fatty Acid Degradation: 3, 5
- Nucleotides: 3, 3
- Amino Acid Metabolism: 3, 2
- Folate biosynthesis: 3, 2
- Membrane Metabolism: 3, 2
- Glyoxylate Metabolism: 3, 1
- Glycine, serine, alanine, and threonine metabolism: 3, 2
- Mannan Metabolism: 3, 1
- Nucleotides and nucleic acids: 2, 0
- Nucleotide Metabolism: 2, 2
- Purine synthesis: 2, 1
- TCA cycle: 2, 2
- Glycerolipid metabolism: 2, 3
- Redox Metabolism: 2, 3
- Alternate Carbon and Nitrogen source, Amines and Polyamines Metabolism: 2, 1
- Other Amino Acid Metabolism: 2, 2
- Glycine, serine and threonine metabolism: 2, 1
- Membrane bioenergetics: 2, 1
- Purine metabolism: 2, 0
- Pyrimidine metabolism: 2, 2
- Riboflavin metabolism: 2, 2
- Energy Metabolism: 2, 0
- Galactose metabolism: 2, 0
- Starch and sucrose metabolism: 2, 2
- Biomass and maintenance functions: 2, 4
- Gluconeogenesis: 2, 4
- Respiration: 2, 2
- Pentose and glucuronate interconversions: 2, 0
- Glycogen and sucrose metabolism: 2, 1
- 1 2 Propanediol Catabolism: 1, 0
- Coenzymes and prosthetic groups: 1, 1
- IMP Biosynthesis: 1, 2
- Ubiquinone Biosynthesis: 1, 1
- Urea cycle/amino group metabolism: 1, 1
- Cellulose Metabolism: 1, 1
- Secondary transporters: 1, 0
- UTP/CTP de novo Synthesis: 1, 0
- Tetrahydrobiopterin: 1, 1
- Methane metabolism: 1, 2
- Photosynthesis: 1, 0
- DGLU transport: 1, 0
- Glutathione metabolism: 1, 2
- Butanoate metabolism: 1, 1
- Terpenoid backbone biosynthesis: 1, 1
- Citrate cycle (TCA cycle): 1, 1
- Anaplerotic Pathway: 1, 0
- Laminarine Metabolism: 1, 1
- Polyprenyl Metabolism: 1, 1
- Propanoate metabolism: 1, 1
- Respiratory chain: 1, 1
- Other: 1, 0
- Nitrite metabolism: 1, 1
- Photorespiration/Glyoxylate Degredation: 1, 1
- Homogentisate Pathway: 1, 1
- Vitamin B6 metabolism: 1, 2
- Pyridoxine Metabolism: 1, 1
- Alternate Carbon source: 1, 0
- SUCC transport: 1, 1
- Phosphate and sulfur: 1, 2
- Lipopolysaccharide biosynthesis: 1, 0
- Cofactor and Prosthetic Group Metabolism: 1, 3
- Tryptophan metabolism: 1, 1
- Aromatic Compounds Degradation, Toluene Pathway: 1, 0

Biomass reaction Biomass reaction: 0.000215957 10-Formyltetrahydrofolate + 0.497466 L-Alanine + 0.000215957 S-Adenosyl-L-methionine + 0.286451 L-Arginine + 0.233442 L-Asparagine + 0.233442 L-Aspartate + 52.4155 ATP + 0.00504062 Calcium + 0.00504062 Chloride + 0.000557809 Coenzyme A + 9.68419e-05 Co2+ + 0.129292 CTP + 0.000686609 Cu2+ + 0.0886878 L-Cysteine + 0.0253397 DATP + 0.0261638 DCTP + 0.0261638 DGTP + 0.0253397 DTTP + 0.000215957 Flavin adenine dinucleotide oxidized + 0.00650293 Fe2+ + 0.00756142 Fe3+ + 0.254849 L-Glutamine + 0.254849 L-Glutamate + 0.59329 Glycine + 0.208303 GTP + 47.0666 H2O + 0.0917461 L-Histidine + 0.281354 L-Isoleucine + 0.189029 Potassium + 0.436303 L-Leucine + 0.332324 L-Lysine + 0.148832 L-Methionine + 0.00840103 Magnesium + 0.000215957 5,10-Methylenetetrahydrofolate + 0.000669178 Mn2+ + 9.68419e-05 Menaquinol 8 + 0.00177318 Nicotinamide adenine dinucleotide + 0.000432883 Nicotinamide adenine dinucleotide phosphate + 0.179414 L-Phenylalanine + 0.214074 L-Proline + 0.000215957 Pyridoxal 5'-phosphate + 0.000215957 Riboflavin + 0.208977 L-Serine + 0.004201 Sulfate + 0.000215957 5,6,7,8-Tetrahydrofolate + 0.000215957 Thiamine diphosphate + 0.245675 L-Threonine + 0.0550478 L-Tryptophan + 0.133541 L-Tyrosine + 0.0968419 Undecaprenyl-diphospho-N-acetylmuramoyl-(N-acetylglucosamine)-L-ala-D-glu-meso-2,6-diaminopimeloyl-D-ala-D-ala + 0.139553 UTP + 0.409798 L-Valine + 0.000330231 Zinc => 52.2462 ADP + 52.2462 H+ + 52.242 Phosphate + 0.749462 Diphosphate